# Glycerolipid metabolism - Streptomyces rimosus
KEGG pathway srim00561
Organism: Streptomyces rimosus (Prokaryotes > Bacteria > Actinomycetota > Streptomyces)
Derived from the reference map by orthology, which does not show that the pathway is active here.
Class: Metabolism > Lipid metabolism

[Reactions]
- 1-Acyl-sn-glycerol 3-phosphate => Phosphatidate. Phosphatidate + CoA <=> 1-Acyl-sn-glycerol 3-phosphate + Acyl-CoA (R02241, EC 2.3.1.51). Catalysed by 1-acyl-sn-glycerol-3-phosphate acyltransferase: CP984_06450, CP984_30265, CP984_32260, CP984_33800, CP984_37490.
- 1,2-Diacyl-sn-glycerol => Triacylglycerol. Triacylglycerol + CoA <=> 1,2-Diacyl-sn-glycerol + Acyl-CoA (R02251, EC 2.3.1.20). Catalysed by wax synthase / diacylglycerol O-acyltransferase: CP984_03795.
- sn-Glycerol 3-phosphate => Glycerol. sn-Glycerol 3-phosphate + H2O <=> Glycerol + Orthophosphate (R00841, EC 3.1.3.21). Catalysed by glycerol-1-phosphatase: CP984_32070.
- Glycerol => sn-Glycerol 3-phosphate. ATP + Glycerol <=> ADP + sn-Glycerol 3-phosphate (R00847, EC 2.7.1.30). Catalysed by glycerol kinase: glpK (CP984_33195), glpK (CP984_35610).
- 1,2-Diacyl-sn-glycerol => 3-D-Glucosyl-1,2-diacylglycerol. UDP-glucose + 1,2-Diacyl-sn-glycerol <=> UDP + 3-D-Glucosyl-1,2-diacylglycerol (R02689, EC 2.4.1.336). Catalysed by 1,2-diacylglycerol 3-beta-glucosyltransferase: CP984_35070.
- Digalactosyl-diacylglycerol => 1,2-Diacyl-3-beta-D-galactosyl-sn-glycerol. Digalactosyl-diacylglycerol + H2O <=> 1,2-Diacyl-3-beta-D-galactosyl-sn-glycerol + D-Galactose (R04470, EC 3.2.1.22). Catalysed by alpha-galactosidase: CP984_33545; alpha-galactosidase: CP984_34705, CP984_35235.
- Glycerone => Glycerone phosphate. Phosphoenolpyruvate + Glycerone <=> Pyruvate + Glycerone phosphate (R01012, EC 2.7.1.121). Catalysed by phosphoenolpyruvate---glycerone phosphotransferase subunit DhaK: dhaK (CP984_35025); phosphoenolpyruvate---glycerone phosphotransferase subunit DhaL: dhaL (CP984_35020); phosphoenolpyruvate---glycerone phosphotransferase subunit DhaM: CP984_35015.
- D-Glyceraldehyde <=> D-Glycerate. D-Glyceraldehyde + NAD+ + H2O <=> D-Glycerate + NADH + H+ (R01752, EC 1.2.1.3). Catalysed by aldehyde dehydrogenase (NAD+): CP984_05205, CP984_14720, CP984_17370, CP984_28610, CP984_32695, CP984_38255.
- D-Glycerate => 2-Phospho-D-glycerate. D-Glycerate + ATP <=> 2-Phospho-D-glycerate + ADP (R08572, EC 2.7.1.165). Catalysed by glycerate 2-kinase: CP984_07180.
- Glycerol <=> D-Glyceraldehyde. Glycerol + NADP+ <=> D-Glyceraldehyde + NADPH + H+ (R01041, EC 1.1.1.2). Catalysed by alcohol dehydrogenase (NADP+): CP984_07325.

[Compounds on the reference map, across all species]
UDP-glucose; Acyl-CoA; sn-Glycerol 3-phosphate; D-Glucose 1-phosphate; Glycerone phosphate; Glycerol; Fatty acid; Acyl-[acyl-carrier protein]; Glycerone; 3-Phospho-D-glycerate; D-Glycerate; Phosphatidate; Triacylglycerol; D-Glyceraldehyde; 2-Phospho-D-glycerate; 1,2-Diacyl-sn-glycerol; 1-Acyl-sn-glycerol 3-phosphate; 3-Hydroxypropanal; 1-Acylglycerol; Acyl phosphate; Propane-1,3-diol; 1,2-Diacyl-3-beta-D-galactosyl-sn-glycerol; 3-D-Glucosyl-1,2-diacylglycerol; 2-Acyl-3-O-(beta-D-galactosyl)-sn-glycerol; 1,2-Diacyl-3-[3-(alpha-D-N-acetylneuraminyl)-beta-D-galactosyl]-sn-glycerol; 3-beta-D-Galactosyl-sn-glycerol; Digalactosyl-diacylglycerol; Acyl1-monogalactosyl-diacylglycerol; Diglucosyldiacylglycerol; Glycerophosphoglycoglycerolipid; Lipoteichoic acid; 1,2-Diacyl-3-alpha-D-glucosyl-sn-glycerol; alpha-Kojibiosyldiacylglycerol; UDP-6-sulfoquinovose; Sulfoquinovosyldiacylglycerol; Glycerophosphoglycoglycerolipid; Lipoteichoic acid; 1,2-Diacyl-3-O-[beta-D-galactosyl-(1->6)-beta-D-galactosyl]-sn-glycerol

[Related pathways]
- Glycolysis / Gluconeogenesis; Fatty acid degradation; Glycerophospholipid metabolism
